Inositol phosphate metabolism - Paenibacillus riograndensis
KEGG pathway pri00562
Organism: Paenibacillus riograndensis (Prokaryotes > Bacteria > Bacilli > Paenibacillus)
The steps and any description are KEGG's general ones. This genome's genes are matched to them by orthology.
Class: Metabolism > Carbohydrate metabolism

Reactions:
  1D-myo-Inositol 3-phosphate => myo-Inositol. 1D-myo-Inositol 3-phosphate + H2O <=> myo-Inositol + Orthophosphate (R01187, EC 3.1.3.25). Catalysed by myo-inositol-1(or 4)-monophosphatase: PRIO_0740.
  Inositol 1-phosphate => myo-Inositol. Inositol 1-phosphate + H2O <=> myo-Inositol + Orthophosphate (R01185, EC 3.1.3.25). Catalysed by myo-inositol-1(or 4)-monophosphatase: PRIO_0740.
  myo-Inositol <=> 2,4,6/3,5-Pentahydroxycyclohexanone. myo-Inositol + NAD+ <=> 2,4,6/3,5-Pentahydroxycyclohexanone + NADH + H+ (R01183, EC 1.1.1.18). Catalysed by myo-inositol 2-dehydrogenase / D-chiro-inositol 1-dehydrogenase: PRIO_6405.
  3-Oxopropanoate => Acetyl-CoA. 3-Oxopropanoate + CoA + NAD+ <=> Acetyl-CoA + CO2 + NADH + H+ (R00705, EC 1.2.1.18, 1.2.1.27). Catalysed by malonate-semialdehyde dehydrogenase (acetylating) / methylmalonate-semialdehyde dehydrogenase: iolA3 (PRIO_6436).
  3-Oxopropanoate => Acetyl-CoA. 3-Oxopropanoate + CoA + NADP+ <=> Acetyl-CoA + CO2 + NADPH + H+ (R00706, EC 1.2.1.18). Catalysed by malonate-semialdehyde dehydrogenase (acetylating) / methylmalonate-semialdehyde dehydrogenase: iolA3.
  Glycerone phosphate => D-Glyceraldehyde 3-phosphate. D-Glyceraldehyde 3-phosphate <=> Glycerone phosphate (R01015, EC 5.3.1.1). Catalysed by triosephosphate isomerase (TIM): tpiA (PRIO_0186).
  myo-Inositol 4-phosphate => myo-Inositol. myo-Inositol 4-phosphate + H2O <=> myo-Inositol + Orthophosphate (R01186, EC 3.1.3.25). Catalysed by myo-inositol-1(or 4)-monophosphatase: PRIO_0740.
  1D-chiro-Inositol <=> 1-Keto-D-chiro-inositol. 1D-chiro-Inositol + NAD+ <=> 1-Keto-D-chiro-inositol + NADH + H+ (R09951, EC 1.1.1.369). Catalysed by myo-inositol 2-dehydrogenase / D-chiro-inositol 1-dehydrogenase: PRIO_6405.
  scyllo-Inositol <=> 2,4,6/3,5-Pentahydroxycyclohexanone. scyllo-Inositol + NADP+ <=> 2,4,6/3,5-Pentahydroxycyclohexanone + NADPH + H+ (R09954, EC 1.1.1.-). Catalysed by scyllo-inositol 2-dehydrogenase (NADP+): yulF (PRIO_1059).

Other genes on the map:
  PRIO_2192: phosphatidylinositol-3-phosphatase [K21302; EC 3.1.3.64]
